# Glycine, serine and threonine metabolism - Candidatus Enterovibrio altilux
KEGG pathway elux00260
Organism: Candidatus Enterovibrio altilux (Prokaryotes > Bacteria > other Gammaproteobacteria > Enterovibrio)
Genes are placed on KEGG's reference pathway by orthology. The organism may not use every step.
Class: Metabolism > Amino acid metabolism

Serine is derived from 3-phospho-D-glycerate, an intermediate of glycolysis, and glycine is derived from serine. Threonine is an essential amino acid, which animals cannot synthesize. In bacteria and plants, threonine is derived from aspartate.

Serine biosynthesis, glycerate-3P => serine (module M00020, complete in this genome):
Step 1: 3-Phospho-D-glycerate <=> 3-Phosphonooxypyruvate. 3-Phospho-D-glycerate + NAD+ <=> 3-Phosphonooxypyruvate + NADH + H+ (R01513, EC 1.1.1.95). Catalysed by D-3-phosphoglycerate dehydrogenase / 2-oxoglutarate reductase: BTN50_0252.
Step 2: 3-Phosphonooxypyruvate <=> O-Phospho-L-serine. O-Phospho-L-serine + 2-Oxoglutarate <=> 3-Phosphonooxypyruvate + L-Glutamate (R04173, EC 2.6.1.52). Catalysed by phosphoserine aminotransferase: BTN50_1480.
Step 3: O-Phospho-L-serine => L-Serine. O-Phospho-L-serine + H2O <=> L-Serine + Orthophosphate (R00582, EC 3.1.3.3). Catalysed by phosphoserine phosphatase: BTN50_1204.

Ectoine biosynthesis, aspartate => ectoine (module M00033, partly present):
Step 1: L-Aspartate => 4-Phospho-L-aspartate. ATP + L-Aspartate <=> ADP + 4-Phospho-L-aspartate (R00480, EC 2.7.2.4). Catalysed by bifunctional aspartokinase / homoserine dehydrogenase 2: BTN50_1297.
Step 2: 4-Phospho-L-aspartate => L-Aspartate 4-semialdehyde. L-Aspartate 4-semialdehyde + Orthophosphate + NADP+ <=> 4-Phospho-L-aspartate + NADPH + H+ (R02291, EC 1.2.1.11). Catalysed by aspartate-semialdehyde dehydrogenase: BTN50_0580.
Step 3: L-Aspartate 4-semialdehyde => L-2,4-Diaminobutanoate. L-Glutamate + L-Aspartate 4-semialdehyde <=> 2-Oxoglutarate + L-2,4-Diaminobutanoate (R06977, EC 2.6.1.76). Catalysed by diaminobutyrate-2-oxoglutarate transaminase: BTN50_1714.
Step 4: L-2,4-Diaminobutanoate => N(gamma)-Acetyldiaminobutyrate. L-2,4-Diaminobutanoate + Acetyl-CoA <=> N(gamma)-Acetyldiaminobutyrate + CoA (R06978, EC 2.3.1.178). Catalysed by L-2,4-diaminobutyric acid acetyltransferase: BTN50_1713.
Step 5: N(gamma)-Acetyldiaminobutyrate => Ectoine. Reaction R06979. No gene is listed for this step.

Threonine biosynthesis, aspartate => homoserine => threonine (module M00018, partly present):
Step 1: L-Aspartate => 4-Phospho-L-aspartate. Reaction R00480 (BTN50_1297), as in step 1 of module M00033.
Step 2: 4-Phospho-L-aspartate => L-Aspartate 4-semialdehyde. Reaction R02291 (BTN50_0580), as in step 2 of module M00033.
Step 3: L-Aspartate 4-semialdehyde <=> L-Homoserine. L-Homoserine + NAD+ <=> L-Aspartate 4-semialdehyde + NADH + H+ (R01773, EC 1.1.1.3). Catalysed by bifunctional aspartokinase / homoserine dehydrogenase 2: BTN50_1297. Alternatively: L-Homoserine + NADP+ <=> L-Aspartate 4-semialdehyde + NADPH + H+ (R01775, EC 1.1.1.3). Catalysed by bifunctional aspartokinase / homoserine dehydrogenase 2: BTN50_1297.
Step 4: L-Homoserine => O-Phospho-L-homoserine. Reaction R01771. No gene is listed for this step.
Step 5: O-Phospho-L-homoserine => L-Threonine. Reaction R01466. No gene is listed for this step.

Further reactions:
  Glycine <=> L-Serine. 5,10-Methylenetetrahydrofolate + Glycine + H2O <=> Tetrahydrofolate + L-Serine (R00945, EC 2.1.2.1). Catalysed by glycine hydroxymethyltransferase: BTN50_2018.
  Dihydrolipoylprotein => Lipoylprotein. Dihydrolipoylprotein + NAD+ <=> Lipoylprotein + NADH + H+ (R03815, EC 1.8.1.4). Catalysed by dihydrolipoyl dehydrogenase: BTN50_1793.
  L-Serine => Phosphatidylserine. CDP-diacylglycerol + L-Serine <=> CMP + Phosphatidylserine (R01800, EC 2.7.8.8). Catalysed by CDP-diacylglycerol---serine O-phosphatidyltransferase: BTN50_1215.
  2-Phospho-D-glycerate <=> 3-Phospho-D-glycerate (R01518, EC 5.4.2.12). Catalysed by 2,3-bisphosphoglycerate-independent phosphoglycerate mutase: BTN50_0716.

Modules complete in this genome:
  Serine biosynthesis, glycerate-3P => serine (M00020)
